Biotin biosynthesis in archaeon bin1429

Genome GCA_020343435.1 (Other_Archaea); 1 of 8 orthologous groups present.

- UbiE, Ubiquinone/menaquinone biosynthesis C-methylase UbiE/MenG (COG2226): JSW08_01805 (UCD21257.1, 246 aa)
Not found in this genome: CypX (COG2124), BioW (COG1424), BioF (COG0156), BioA (COG0161), BioD (COG0132), BioB (COG0502), BirA2 (COG0340)
